Organism: Methylovirgula ligni. Proteins placed by automatic annotation (unreviewed entries).

Sub-pathway: menaquinol from 1,4-dihydroxy-2-naphthoate
Step 2 of 2: demethylmenaquinone methyltransferase (EC 2.1.1.163); 2-methoxy-6-polyprenyl-1,4-benzoquinol methylase (EC 2.1.1.201). Genes: ubiE (DES32_1061, A0A3D9Z2B1)
  a 2-demethylmenaquinol + S-adenosyl-L-methionine = a menaquinol + S-adenosyl-L-homocysteine + H(+) [RHEA:42640]
  a 2-methoxy-6-(all-trans-polyprenyl)benzene-1,4-diol + S-adenosyl-L-methionine = a 5-methoxy-2-methyl-3-(all-trans-polyprenyl)benzene-1,4-diol + S-adenosyl-L-homocysteine + H(+) [RHEA:28286]

Pathway: menaquinone biosynthesis (quinol/quinone metabolism) in Methylovirgula ligni.
